One subsystem of AGORA2 Aliivibrio salmonicida LFI1238, a genome-scale metabolic model of Aliivibrio salmonicida LFI1238, version 2.01: 4 reactions and 4 genes.

1. Adenine Phosphoribosyltransferase, EC 2.4.2.7, 2.4.2.8
   Adenine + 5-Phospho-alpha-D-ribose 1-diphosphate → AMP + Diphosphate  (cytosol)
   Genes: Aliivibrio_salmonicida_LFI1238__.RAST.CDS.1144

2. Guanine Phosphoribosyltransferase, EC 2.4.2.22, 2.4.2.7, 2.4.2.8
   Guanine + 5-Phospho-alpha-D-ribose 1-diphosphate → GMP + Diphosphate  (cytosol)
   Genes: Aliivibrio_salmonicida_LFI1238__.RAST.CDS.2774 or Aliivibrio_salmonicida_LFI1238__.RAST.CDS.1032

3. Hypoxanthine Phosphoribosyltransferase (Hypoxanthine), EC 2.4.2.8
   Hypoxanthine + 5-Phospho-alpha-D-ribose 1-diphosphate → IMP + Diphosphate  (cytosol)
   Genes: Aliivibrio_salmonicida_LFI1238__.RAST.CDS.2774

4. uracil phosphoribosyltransferase, EC 2.4.2.9
   5-Phospho-alpha-D-ribose 1-diphosphate + uracil → Diphosphate + UMP  (cytosol)
   Genes: unknown gene and Aliivibrio_salmonicida_LFI1238__.RAST.CDS.2539

Genes: Aliivibrio_salmonicida_LFI1238__.RAST.CDS.1144, Aliivibrio_salmonicida_LFI1238__.RAST.CDS.2774, Aliivibrio_salmonicida_LFI1238__.RAST.CDS.1032, Aliivibrio_salmonicida_LFI1238__.RAST.CDS.2539

Subsystem: Nucleotide salvage pathway